Lipoic acid metabolism - Pseudomonas taetrolens
KEGG pathway ptae00785
Organism: Pseudomonas taetrolens (Prokaryotes > Bacteria > other Gammaproteobacteria > Pseudomonas)
The steps and any description are KEGG's general ones. This genome's genes are matched to them by orthology.
Class: Metabolism > Metabolism of cofactors and vitamins

## Pyruvate oxidation, pyruvate => acetyl-CoA (module M00307, complete in this genome)
(1) Pyruvate + Thiamin diphosphate => 2-(alpha-Hydroxyethyl)thiamine diphosphate. Pyruvate + Thiamin diphosphate <=> 2-(alpha-Hydroxyethyl)thiamine diphosphate + CO2 (R00014, EC 1.2.4.1). Catalysed by pyruvate dehydrogenase E1 component: aceE (NCTC10697_04128).
(2) 2-(alpha-Hydroxyethyl)thiamine diphosphate + Enzyme N6-(lipoyl)lysine <=> [Dihydrolipoyllysine-residue acetyltransferase] S-acetyldihydrolipoyllysine + Thiamin diphosphate (R03270, EC 1.2.4.1). Catalysed by pyruvate dehydrogenase E1 component: aceE.
(3) [Dihydrolipoyllysine-residue acetyltransferase] S-acetyldihydrolipoyllysine => Acetyl-CoA + Enzyme N6-(dihydrolipoyl)lysine. Acetyl-CoA + Enzyme N6-(dihydrolipoyl)lysine <=> CoA + [Dihydrolipoyllysine-residue acetyltransferase] S-acetyldihydrolipoyllysine (R02569, EC 2.3.1.12). Catalysed by pyruvate dehydrogenase E2 component (dihydrolipoyllysine-residue acetyltransferase): aceF (NCTC10697_04129).
Alternative to steps 1-3: Pyruvate => Acetyl-CoA. Pyruvate + CoA + NAD+ <=> Acetyl-CoA + CO2 + NADH + H+ (R00209, EC 1.2.1.104). Catalysed by pyruvate dehydrogenase E1 component: aceE; dihydrolipoyl dehydrogenase: lpdG (NCTC10697_01477), lpdV (NCTC10697_02847); pyruvate dehydrogenase E2 component (dihydrolipoyllysine-residue acetyltransferase): aceF.
(4) Enzyme N6-(dihydrolipoyl)lysine <=> Enzyme N6-(lipoyl)lysine. Enzyme N6-(dihydrolipoyl)lysine + NAD+ <=> Enzyme N6-(lipoyl)lysine + NADH + H+ (R07618, EC 1.8.1.4). Catalysed by dihydrolipoyl dehydrogenase: lpdG, lpdV.

## Lipoic acid biosynthesis, plants and bacteria, octanoyl-ACP => dihydrolipoyl-E2/H (module M00881, complete in this genome)
(1) Octanoyl-[acp] => [Lipoyl-carrier protein E2]-N6-octanoyl-L-lysine. Octanoyl-[acp] + Lipoyl-carrier protein E2 <=> [Lipoyl-carrier protein E2]-N6-octanoyl-L-lysine + Acyl-carrier protein (R12427, EC 2.3.1.181). Catalysed by lipoyl(octanoyl) transferase: lipB (NCTC10697_00625).
(2) [Lipoyl-carrier protein E2]-N6-octanoyl-L-lysine => Enzyme N6-(dihydrolipoyl)lysine. [Lipoyl-carrier protein E2]-N6-octanoyl-L-lysine + [Fe-S] cluster scaffold protein carrying a [4Fe-4S]2+ cluster + 2 S-Adenosyl-L-methionine + 2 Reduced [2Fe-2S] ferredoxin + 8 H+ <=> Enzyme N6-(dihydrolipoyl)lysine + [Fe-S] cluster scaffold protein + 2 Hydrogen sulfide + 4 Fe2+ + 2 L-Methionine + 2 5'-Deoxyadenosine + 2 Oxidized [2Fe-2S] ferredoxin (R12423, EC 2.8.1.8). Catalysed by lipoyl synthase: lipA (NCTC10697_00626).
(3) From the substrate of step 1: Octanoyl-[acp] => [Glycine cleavage system H]-N6-octanoyl-L-lysine. Octanoyl-[acp] + Glycine cleavage system H <=> [Glycine cleavage system H]-N6-octanoyl-L-lysine + Acyl-carrier protein (R12428, EC 2.3.1.181). Catalysed by lipoyl(octanoyl) transferase: lipB.
(4) [Glycine cleavage system H]-N6-octanoyl-L-lysine => Dihydrolipoylprotein. [Glycine cleavage system H]-N6-octanoyl-L-lysine + [Fe-S] cluster scaffold protein carrying a [4Fe-4S]2+ cluster + 2 S-Adenosyl-L-methionine + 2 Reduced [2Fe-2S] ferredoxin + 8 H+ <=> Dihydrolipoylprotein + [Fe-S] cluster scaffold protein + 2 Hydrogen sulfide + 4 Fe2+ + 2 L-Methionine + 2 5'-Deoxyadenosine + 2 Oxidized [2Fe-2S] ferredoxin (R12424, EC 2.8.1.8). Catalysed by lipoyl synthase: lipA.

## Glycine cleavage system (module M00621, complete in this genome)
(1) Glycine + Lipoylprotein <=> [Protein]-S8-aminomethyldihydrolipoyllysine + CO2 (R03425, EC 1.4.4.2). Catalysed by glycine cleavage system P protein (glycine dehydrogenase): gcvP1 (NCTC10697_03389).
(2) [Protein]-S8-aminomethyldihydrolipoyllysine + Tetrahydrofolate <=> Dihydrolipoylprotein + 5,10-Methylenetetrahydrofolate + Ammonia (R04125, EC 2.1.2.10). Catalysed by glycine cleavage system T protein (aminomethyltransferase): gcvT_1 (NCTC10697_03391), gcvT_2 (NCTC10697_04332).
(3) Dihydrolipoylprotein <=> Lipoylprotein. Dihydrolipoylprotein + NAD+ <=> Lipoylprotein + NADH + H+ (R03815, EC 1.8.1.4). Catalysed by dihydrolipoyl dehydrogenase: lpdG, lpdV.
(4) From the substrate of step 2: Glycine + Tetrahydrofolate => Ammonia + 5,10-Methylenetetrahydrofolate. Glycine + Tetrahydrofolate + NAD+ <=> 5,10-Methylenetetrahydrofolate + Ammonia + CO2 + NADH + H+ (R01221, EC 1.4.1.27). Catalysed by glycine cleavage system P protein (glycine dehydrogenase): gcvP1; dihydrolipoyl dehydrogenase: lpdG, lpdV; glycine cleavage system T protein (aminomethyltransferase): gcvT_1, gcvT_2; glycine cleavage system H protein: gcvH_1 (NCTC10697_03388), gcvH (NCTC10697_04331).

## Further reactions
Links Enzyme N6-(dihydrolipoyl)lysine + 2-Methylpropanoyl-CoA and [Dihydrolipoyllysine-residue (2-methylpropanoyl)transferase] S-(2-methylpropanoyl)dihydrolipoyllysine. 2-Methylpropanoyl-CoA + Enzyme N6-(dihydrolipoyl)lysine <=> CoA + [Dihydrolipoyllysine-residue (2-methylpropanoyl)transferase] S-(2-methylpropanoyl)dihydrolipoyllysine (R02662, EC 2.3.1.168). Catalysed by 2-oxoisovalerate dehydrogenase E2 component (dihydrolipoyl transacylase): bkdB (NCTC10697_02846).
Links Enzyme N6-(dihydrolipoyl)lysine + (S)-2-Methylbutanoyl-CoA and [Dihydrolipoyllysine-residue (2-methylpropanoyl)transferase] S-(2-methylbutanoyl)dihydrolipoyllysine. (S)-2-Methylbutanoyl-CoA + Enzyme N6-(dihydrolipoyl)lysine <=> CoA + [Dihydrolipoyllysine-residue (2-methylpropanoyl)transferase] S-(2-methylbutanoyl)dihydrolipoyllysine (R03174, EC 2.3.1.168). Catalysed by 2-oxoisovalerate dehydrogenase E2 component (dihydrolipoyl transacylase): bkdB.
Links Enzyme N6-(dihydrolipoyl)lysine + 3-Methylbutanoyl-CoA and [Dihydrolipoyllysine-residue (2-methylpropanoyl)transferase] S-(3-methylbutanoyl)dihydrolipoyllysine. 3-Methylbutanoyl-CoA + Enzyme N6-(dihydrolipoyl)lysine <=> CoA + [Dihydrolipoyllysine-residue (2-methylpropanoyl)transferase] S-(3-methylbutanoyl)dihydrolipoyllysine (R04097, EC 2.3.1.168). Catalysed by 2-oxoisovalerate dehydrogenase E2 component (dihydrolipoyl transacylase): bkdB.
2-Oxoglutarate + Thiamin diphosphate => 3-Carboxy-1-hydroxypropyl-ThPP. 2-Oxoglutarate + Thiamin diphosphate <=> 3-Carboxy-1-hydroxypropyl-ThPP + CO2 (R00621, EC 1.2.4.2). Catalysed by 2-oxoglutarate dehydrogenase E1 component: sucA (NCTC10697_01475).
3-Carboxy-1-hydroxypropyl-ThPP + Enzyme N6-(lipoyl)lysine <=> [Dihydrolipoyllysine-residue succinyltransferase] S-succinyldihydrolipoyllysine + Thiamin diphosphate (R03316, EC 1.2.4.2). Catalysed by 2-oxoglutarate dehydrogenase E1 component: sucA.
Links Thiamin diphosphate + 3-Methyl-2-oxobutanoic acid and 2-Methyl-1-hydroxypropyl-ThPP. 3-Methyl-2-oxobutanoic acid + Thiamin diphosphate <=> 2-Methyl-1-hydroxypropyl-ThPP + CO2 (R07599, EC 1.2.4.4). Catalysed by 2-oxoisovalerate dehydrogenase E1 component subunit alpha: bkdA1 (NCTC10697_02844); 2-oxoisovalerate dehydrogenase E1 component subunit beta: bkdA2 (NCTC10697_02845).
Links 2-Methyl-1-hydroxypropyl-ThPP + Enzyme N6-(lipoyl)lysine and Thiamin diphosphate + [Dihydrolipoyllysine-residue (2-methylpropanoyl)transferase] S-(2-methylpropanoyl)dihydrolipoyllysine. 2-Methyl-1-hydroxypropyl-ThPP + Enzyme N6-(lipoyl)lysine <=> [Dihydrolipoyllysine-residue (2-methylpropanoyl)transferase] S-(2-methylpropanoyl)dihydrolipoyllysine + Thiamin diphosphate (R07600, EC 1.2.4.4). Catalysed by 2-oxoisovalerate dehydrogenase E1 component subunit alpha: bkdA1; 2-oxoisovalerate dehydrogenase E1 component subunit beta: bkdA2.
Links Thiamin diphosphate + 4-Methyl-2-oxopentanoate and 3-Methyl-1-hydroxybutyl-ThPP. 4-Methyl-2-oxopentanoate + Thiamin diphosphate <=> 3-Methyl-1-hydroxybutyl-ThPP + CO2 (R07601, EC 1.2.4.4). Catalysed by 2-oxoisovalerate dehydrogenase E1 component subunit alpha: bkdA1; 2-oxoisovalerate dehydrogenase E1 component subunit beta: bkdA2.
Links 3-Methyl-1-hydroxybutyl-ThPP + Enzyme N6-(lipoyl)lysine and Thiamin diphosphate + [Dihydrolipoyllysine-residue (2-methylpropanoyl)transferase] S-(3-methylbutanoyl)dihydrolipoyllysine. 3-Methyl-1-hydroxybutyl-ThPP + Enzyme N6-(lipoyl)lysine <=> [Dihydrolipoyllysine-residue (2-methylpropanoyl)transferase] S-(3-methylbutanoyl)dihydrolipoyllysine + Thiamin diphosphate (R07602, EC 1.2.4.4). Catalysed by 2-oxoisovalerate dehydrogenase E1 component subunit alpha: bkdA1; 2-oxoisovalerate dehydrogenase E1 component subunit beta: bkdA2.
Links Thiamin diphosphate + (S)-3-Methyl-2-oxopentanoic acid and 2-Methyl-1-hydroxybutyl-ThPP. (S)-3-Methyl-2-oxopentanoic acid + Thiamin diphosphate <=> 2-Methyl-1-hydroxybutyl-ThPP + CO2 (R07603, EC 1.2.4.4). Catalysed by 2-oxoisovalerate dehydrogenase E1 component subunit alpha: bkdA1; 2-oxoisovalerate dehydrogenase E1 component subunit beta: bkdA2.
Links 2-Methyl-1-hydroxybutyl-ThPP + Enzyme N6-(lipoyl)lysine and Thiamin diphosphate + [Dihydrolipoyllysine-residue (2-methylpropanoyl)transferase] S-(2-methylbutanoyl)dihydrolipoyllysine. 2-Methyl-1-hydroxybutyl-ThPP + Enzyme N6-(lipoyl)lysine <=> [Dihydrolipoyllysine-residue (2-methylpropanoyl)transferase] S-(2-methylbutanoyl)dihydrolipoyllysine + Thiamin diphosphate (R07604, EC 1.2.4.4). Catalysed by 2-oxoisovalerate dehydrogenase E1 component subunit alpha: bkdA1; 2-oxoisovalerate dehydrogenase E1 component subunit beta: bkdA2.
[Dihydrolipoyllysine-residue succinyltransferase] S-glutaryldihydrolipoyllysine => Enzyme N6-(dihydrolipoyl)lysine + Glutaryl-CoA. Glutaryl-CoA + Enzyme N6-(dihydrolipoyl)lysine <=> CoA + [Dihydrolipoyllysine-residue succinyltransferase] S-glutaryldihydrolipoyllysine (R02571, EC 2.3.1.61). Catalysed by 2-oxoglutarate dehydrogenase E2 component (dihydrolipoamide succinyltransferase): sucB (NCTC10697_01476).
[Dihydrolipoyllysine-residue succinyltransferase] S-succinyldihydrolipoyllysine => Succinyl-CoA + Enzyme N6-(dihydrolipoyl)lysine. Succinyl-CoA + Enzyme N6-(dihydrolipoyl)lysine <=> CoA + [Dihydrolipoyllysine-residue succinyltransferase] S-succinyldihydrolipoyllysine (R02570, EC 2.3.1.61). Catalysed by 2-oxoglutarate dehydrogenase E2 component (dihydrolipoamide succinyltransferase): sucB.

## Modules complete in this genome
Glycine cleavage system (M00621)
Pyruvate oxidation, pyruvate => acetyl-CoA (M00307)
Lipoic acid biosynthesis, plants and bacteria, octanoyl-ACP => dihydrolipoyl-E2/H (M00881)
